(R)-pantothenate biosynthesis in Geothermobacter ehrlichii

Class: Cofactor biosynthesis. Proteins placed by automatic annotation (unreviewed entries).

Sub-pathway: (R)-pantoate from 3-methyl-2-oxobutanoate
Step 1 of 2: 3-methyl-2-oxobutanoate hydroxymethyltransferase (EC 2.1.2.11). Genes: panB (EDC39_102160, A0A5D3WMQ2)
  (6R)-5,10-methylene-5,6,7,8-tetrahydrofolate + 3-methyl-2-oxobutanoate + H2O = 2-dehydropantoate + (6S)-5,6,7,8-tetrahydrofolate [RHEA:11824]
Step 2 of 2: 2-dehydropantoate 2-reductase (EC 1.1.1.169). Genes: EDC39_112110 (A0A5D3WHM2), EDC39_103271 (A0A5D3WKC8), EDC39_103269 (A0A5D3WMI6)
  (R)-pantoate + NADP(+) = 2-dehydropantoate + NADPH + H(+) [RHEA:16233]

Sub-pathway: (R)-pantothenate from (R)-pantoate and beta-alanine
Step 1 of 1: pantoate--beta-alanine ligase (AMP-forming) (EC 6.3.2.1). Genes: panC (EDC39_102161, A0A5D3WKU2)
  (R)-pantoate + beta-alanine + ATP = (R)-pantothenate + AMP + diphosphate + H(+) [RHEA:10912]
